Gut microbiome atlas model msp_1958: Limonene and pinene degradation
Organism: unclassified Sutterellaceae (metagenomic species pangenome msp_1958)
3 reactions.
The model file names no subsystems; reactions are grouped by the subsystem or pathway that their identifiers have in BiGG, VMH, KEGG or MetaCyc, so a group may be only a fragment of its pathway.

reaction | equation | compartment | EC | gene rule | PMID
Aldehyde:NAD+ oxidoreductase | H2O + NAD + Perillaldehyde → NADH + 2 H+ + Perillic acid | cytosol | 1.2.1.3 | - | -
cis-2-Methyl-5-isopropylhexa-2,5-dienoyl-CoA hydro-lyase | H2O + cis-2-Methyl-5-isopropylhexa-2,5-dienoyl-CoA ⇌ 3-Hydroxy-2,6-dimethyl-5-methylene-heptanoyl-CoA | cytosol | 4.2.1.17 | - | -
trans-2-Methyl-5-isopropylhexa-2,5-dienoyl-CoA hydro-lyase | H2O + trans-2-Methyl-5-isopropylhexa-2,5-dienoyl-CoA ⇌ 3-Hydroxy-2,6-dimethyl-5-methylene-heptanoyl-CoA | cytosol | 4.2.1.17 | - | -